A KEGG organism pathway
Organism: Cebidichthys violaceus (monkeyface prickleback) (Eukaryotes > Animals > Fishes > other Teleostei)
Projected from a reference pathway through KEGG orthologs, so not all of it need apply to this organism.

Interactions and regulation (reference wiring, genes placed by orthology)
- Key: -> activation, -| inhibition, => induced expression, =| repressed expression, --- binding, -+- dissociation, ..> indirect effect, -/- lost interaction, ... state change.
- 3',5'-Cyclic AMP -> rapgef2b; prkacba group (prkacba, prkacaa, prkacab, prkacbb)
- rapgef2b -> kras group (kras, rras, rras2, mrasa, 137881054 [HRAS], zgc:55558)
- kras group -> braf; raf1a; araf
- araf -> map2k1; map2k2b/map2k2a (phosphorylation)
- map2k2b/map2k2a phosphorylates mapk1/mapk3
- mapk1/mapk3 --- lamtor3
- mapk1/mapk3 phosphorylates maptb/mapta, pla2g4ab group (pla2g4ab, 137871420 [PLA2G4], 137878532 [PLA2G4], 137882504 [PLA2G4]), mknk2b/mknk1, rps6ka3b group (rps6ka3b, rps6kal, rps6ka1, rps6ka2), elk1, elk4 and the complex of myca/137884388 [MYC] + max
- lamtor3 --- map2k1; map2k2b/map2k2a
- map2k1 phosphorylates mapk1/mapk3
- rps6ka3b group phosphorylates atf4b
- mknk2b/mknk1 phosphorylates atf4b
- raf1a phosphorylates map2k1 and map2k2b/map2k2a
- braf phosphorylates map2k1 and map2k2b/map2k2a
- prkacba group phosphorylates rap1aa/137873912 [RAP1A]
- rap1aa/137873912 [RAP1A] -> braf
- Diacylglycerol -> prkcab group (prkcab, prkcaa, prkcg, 137885430 [PRKCB]); prkacba group
- prkcab group phosphorylates kras group and raf1a
- cacna1ab group (cacna1ab, cacna1ba, cacna1c, cacna1da, cacna1db, cacna1fb, cacna1ia, cacna1sb, cacna2d1a, cacna2d2a, cacna2d3a, cacna2d4a, cacnb1, cacnb2a, cacng1b, cacng1a, cacng2a, cacng3a, cacng4b, cacng5b, cacng6b, cacng7b, cacng8b, 137877551 [CACNA1A], 137888936 [CACNA1B], 137889034 [CACNA1F], 137880553 [CACNA1H], 137871569 [CACNA1I], 137873573 [CACNA1S], 137881191 [CACNA2D1], 137873730 [CACNA2D2], 137874079 [CACNA2D3], 137881915 [CACNA2D4], 137885423 [CACNG4], 137885457 [CACNG5], 137872456 [CACNG6], 137872939 [CACNG7], 137872938 [CACNG8]) is linked to rasgrf1 group (rasgrf1, rasgrf2a, 137887349 [RASGRF1], 137866945 [RASGRF2]) and rasgrp4 group (rasgrp4, rasgrp3, 137880277 [RASGRP1], 137874714 [RASGRP2]) via Calcium cation
- rasgrp4 group -> kras group
- rasgrf1 group -> kras group
- tgfa group (tgfa, fgf1a, fgf2, fgf17, fgf24, fgf3, fgf4, fgf20b, fgf18a, fgf16, fgf8a, fgf5, fgf9, fgf22, fgf8b, fgf7, fgf19, fgf23, ngfb, ngfa, bdnf, ntf3, ins, igf1, igf3, igf2b, pdgfab, pdgfd, pdgfc, kitlga, vegfab, vegfba, pgfb, vegfc, vegfd, hgfa, hgfb, angpt1, angpt4, angpt2b, angpt2a, efna3a, efna5a, efna1b, efna3b, gdnfa, 137867266 [EREG], 137876282 [FGF1], 137867302 [FGF], 137875835 [FGF], 137877420 [FGF], 137881512 [FGF], 137885006 [FGF], 137881485 [FGF23], 137866661 [PDGFA], 137878087 [PDGFB], 137888115 [KITLG], 137891585 [VEGFA], 137870836 [PGF], 137878990 [VEGFC_D], 137872763 [EFNA], 137873461 [EFNA], 137880371 [EFNA], 137883848 [EFNA], si:dkey-246i14.3, 137867279 [GDNF], 137865891 [NRTN]) -> egfra group (egfra, erbb3a, erbb3b, fgfr1a, fgfr3, fgfr4, ngfra, nradd, ntrk1, ntrk2a, ntrk2b, insra, igf1ra, pdgfra, pdgfrb, csf1rb, csf1ra, kita, kitb, flt3, kdrl, flt1, kdr, met, epha2b, ret, 137892150 [EGFR], 137892156 [EGFR], 137874072 [ERBB3], 137879205 [ERBB4], 137889938 [ERBB4], 137869134 [FGFR1], si:ch211-167j9.5, 137884141 [FGFR2], 137870271 [INSR], 137887826 [IGF1R], 137871490 [PDGFRB], 137873796 [EPHA2])
- 137884938 [GNA12]/137878509 [GNG12]/137886768 [GNG12] -> rasa2
- rasa2 -| kras group
- sos2/137866685 [SOS] --- grb2b
- sos2/137866685 [SOS] -> kras group
- grb2b --- egfra group
- nf1a -| kras group
- rasa1a -| kras group
- ptprr/ptpn5/137888730 [PTPN7] -| mapk1/mapk3 (dephosphorylation)
- dusp1 group (dusp1, dusp2, dusp4, dusp7, dusp8a, dusp5, dusp16, dusp6, dusp10, si:ch211-195b15.8, 137886902 [DUSP2S]) -| mapk1/mapk3 (dephosphorylation)
- hspa8 group (hspa8, hspa1b, hsc70, 137876524 [HSPA1_6_8], 137884029 [HSPA1_6_8]) -| mapk10/mapk9/mapk8a
- mapk10/mapk9/mapk8a --- mapk8ip3
- mapk10/mapk9/mapk8a phosphorylates june group (june, jun, fosaa, fosab, 137865925 [JUN], si:ch211-153j24.3), 137890683 [JUND], elk1 and tp53
- mapk10/mapk9/mapk8a -| nfatc1/137883680 [NFATC1]; nfatc3a/137881185 [NFATC3] (phosphorylation)
- ppp3ccb group (ppp3ccb, ppp3cb, ppp3ca, ppp3cca, ppp3r1b, 137874643 [PPP3C]) dephosphorylates nfatc1/137883680 [NFATC1] and nfatc3a/137881185 [NFATC3]
- the complex of elk4 + elk1 => fosaa/fosab/si:ch211-153j24.3
- rac2/137878778 [RAC1] -> pak1/pak2b/137866417 [PAK2]
- pak1/pak2b/137866417 [PAK2] phosphorylates map3k2/map3k3/map3k22
- 137874718 [MAP3K11] --- mapk8ip3
- 137874718 [MAP3K11] phosphorylates map2k7
- map2k7 --- mapk8ip3
- map2k7 phosphorylates mapk10/mapk9/mapk8a
- map3k9/map3k10/map3k21 phosphorylates map2k7
- map3k8 phosphorylates map3k14a, ikbkb group (ikbkb, ikbkg, 137881445 [IKBKA], 137891923 [IKBKA]), map2k1 and map2k2b/map2k2a
- ikbkb group ..> nfkb1/nfkb2/rela
- map3k14a ..> nfkb1/nfkb2/rela
- map3k14a phosphorylates ikbkb group
- ppm1na/ppm1nb/ppm1aa -| map2k6; map2k7; map2k4a (dephosphorylation)
- map2k4a --- mapk8ip3; flna
- map2k4a phosphorylates mapk10/mapk9/mapk8a
- map2k6 phosphorylates mapk13 group (mapk13, mapk12b, mapk11, mapk14b, mapk12a, zgc:171775)
- mapk13 group phosphorylates atf2, elk1, tp53, elk4, ddit3, max, mef2cb/mef2ca, mapkapk5, mapkapk2a group (mapkapk2a, mapkapk3, 137886995 [MAPKAPK2], 137891893 [MAPKAPK2], 137873624 [MAPKAPK3]), rps6ka5/rps6ka4 and cdc25b
- rps6ka5/rps6ka4 phosphorylates atf4b
- mapkapk2a group phosphorylates hspb1/137868644 [HSPB1] and atf4b
- mapkapk5 phosphorylates hspb1/137868644 [HSPB1]
- dusp2 group (dusp2, dusp4, dusp7, dusp8a, dusp5, dusp16, dusp10, si:ch211-195b15.8, 137886902 [DUSP2S]) -| mapk10/mapk9/mapk8a; mapk13 group (dephosphorylation)
- mecom -| mapk10/mapk9/mapk8a
- tnfa/137868600 [TNF] -> tnfrsf1a/si:ch211-112c15.8
- tnfrsf1a/si:ch211-112c15.8 is linked to tradd (relation type not given)
- tradd -> traf2a/traf2b/137869258 [TRAF2]
- tradd -> casp3a/137875193 [CASP3] (indirect effect)
- casp3a/137875193 [CASP3] -> 137880609 [STK4]; pak1/pak2b/137866417 [PAK2]
- traf2a/traf2b/137869258 [TRAF2] -> map4k2; map3k5/si:ch211-1i11.3
- map3k5/si:ch211-1i11.3 phosphorylates map2k6
- 137879864 [IL1B] -> il1rl2/il1rap
- il1rl2/il1rap -> myd88
- myd88 -> irak1/irak4
- irak1/irak4 -> traf6 (indirect effect)
- tgfb1a group (tgfb1a, tgfb5, tgfb2, tgfb3, 137882381 [TGFB3]) -> tgfbr2b group (tgfbr2b, tgfbr2l, tgfbr1b, 137872793 [TGFBR2])
- tgfbr2b group -> daxx
- daxx -> map3k5/si:ch211-1i11.3
- map3k12/map3k13/137873876 [MAP3K12] phosphorylates map2k7
- map3k20a/137866636 [ZAK] phosphorylates map2k7
- akt2 group (akt2, akt3a, akt1, akt3b, 137880096 [AKT]) -| map3k5/si:ch211-1i11.3; map2k4a (phosphorylation)
- ptprr/ptpn5/137888730 [PTPN7] -| mapk10/mapk9/mapk8a; mapk13 group (dephosphorylation)
- gadd45ga group (gadd45ga, gadd45aa, gadd45gb.1, 137866422 [GADD45], 137883807 [GADD45], 137888917 [GADD45]) -> map3k4
- map3k4 -> map2k6 (phosphorylation)
- tab2 --- traf6
- tab2 -> map3k7/137877712 [MAP3K7]
- map3k7/137877712 [MAP3K7] phosphorylates map3k14a, ikbkb group, map2k6 and nlk2/nlk1
- ecsit --- traf6
- taok3b group (taok3b, taok1a, taok1b, taok3a, taok2a) -> map2k6 (phosphorylation)
- ppm1ba -| map3k7/137877712 [MAP3K7] (dephosphorylation)
- ppp5c -| map3k5/si:ch211-1i11.3 (dephosphorylation)

Genes
- 137875193: caspase-3-like [K02187; EC 3.4.22.56]
- casp3a (137885023): (RefSeq) caspase-3a [K02187; EC 3.4.22.56]
- daxx (137872563): death-associated protein 6 [K02308]
- nfkb1 (137870074): nuclear factor NF-kappa-B p105 subunit [K02580]
- ngfb (137873523): nerve growth factor, beta [K02582]
- ngfa (137889349): nerve growth factor, beta [K02582]
- ngfra (137878294): tumor necrosis factor receptor superfamily member 16 [K02583]
- nradd (137891588): tumor necrosis factor receptor superfamily member 16 [K02583]
- prkcab (137878247): (RefSeq) protein kinase C alpha type isoform X1 [K02677; EC 2.7.11.13]
- prkcaa (137885174): (RefSeq) protein kinase C, alpha, a [K02677; EC 2.7.11.13]
- 137881054: GTPase HRas [K02833]
- 137866685: son of sevenless [K03099]
- sos2 (137880268): son of sevenless [K03099]
- 137868600: tumor necrosis factor superfamily, member 2 [K03156]
- tnfa (137872348): tumor necrosis factor superfamily, member 2 [K03156]
- si:ch211-112c15.8 (137889345): tumor necrosis factor receptor superfamily member 1A [K03158]
- tnfrsf1a (137890834): tumor necrosis factor receptor superfamily member 1A [K03158]
- tradd (137887805): tumor necrosis factor receptor type 1-associated DEATH domain protein [K03171]
- traf2a (137867183): (RefSeq) TNF receptor-associated factor 2 isoform X1 [K03173; EC 2.3.2.27]
- traf2b (137869101): (RefSeq) TNF receptor-associated factor 2 [K03173; EC 2.3.2.27]
- 137869258: TNF receptor-associated factor 2-like [K03173; EC 2.3.2.27]
- traf6 (137882193): (RefSeq) TNF receptor-associated factor 6 isoform X1 [K03175; EC 2.3.2.27]
- ntrk1 (137866361): (RefSeq) high affinity nerve growth factor receptor [K03176; EC 2.7.10.1]
- 137876524: heat shock 70kDa protein 1/6/8 [K03283]
- hspa8 (137880078): heat shock 70kDa protein 1/6/8 [K03283]
- 137884029: heat shock 70kDa protein 1/6/8 [K03283]
- hspa1b (137889384): heat shock 70kDa protein 1/6/8 [K03283]
- hsc70 (137891738): heat shock 70kDa protein 1/6/8 [K03283]
- cacna1ab (137867903): voltage-dependent calcium channel P/Q type alpha-1A [K04344]
- 137877551: voltage-dependent calcium channel P/Q type alpha-1A [K04344]
- prkacba (137870322): (RefSeq) protein kinase, cAMP-dependent, catalytic, beta a isoform X1 [K04345; EC 2.7.11.11]
- prkacaa (137878136): (RefSeq) protein kinase, cAMP-dependent, catalytic, alpha, genome duplicate a isoform X1 [K04345; EC 2.7.11.11]
- prkacab (137885437): (RefSeq) cAMP-dependent protein kinase catalytic subunit alpha [K04345; EC 2.7.11.11]
- prkacbb (137888394): (RefSeq) protein kinase, cAMP-dependent, catalytic, beta b [K04345; EC 2.7.11.11]
- 137884938: guanine nucleotide-binding protein subunit alpha-12 [K04346]
- 137878509: guanine nucleotide-binding protein G(I)/G(S)/G(O) subunit gamma-7-like [K04347]
- 137886768: guanine nucleotide-binding protein G(I)/G(S)/G(O) subunit gamma-12-like [K04347]
- ppp3ccb (137868535): (RefSeq) protein phosphatase 3, catalytic subunit, gamma isozyme, b [K04348; EC 3.1.3.16]
- 137874643: protein phosphatase 3 catalytic subunit alpha isoform X1 [K04348; EC 3.1.3.16]
- ppp3cb (137875238): (RefSeq) serine\/threonine-protein phosphatase 2B catalytic subunit beta isoform isoform X1 [K04348; EC 3.1.3.16]
- ppp3ca (137876342): (RefSeq) serine\/threonine-protein phosphatase 2B catalytic subunit alpha isoform isoform X1 [K04348; EC 3.1.3.16]
- ppp3cca (137879816): (RefSeq) protein phosphatase 3, catalytic subunit, gamma isozyme, a isoform X1 [K04348; EC 3.1.3.16]
- rasgrf1 (137881529): Ras-specific guanine nucleotide-releasing factor 1 [K04349]
- 137887349: Ras-specific guanine nucleotide-releasing factor 1 [K04349]
- rasgrp4 (137874704): RAS guanyl-releasing protein 1 [K04350]
- 137880277: RAS guanyl-releasing protein 1 [K04350]
- rasa1a (137866886): Ras GTPase-activating protein 1 [K04352]
- 137873912: Ras-related protein Rap-1A [K04353]
- rap1aa (137889160): Ras-related protein Rap-1A [K04353]
- bdnf (137874200): brain-derived neurotrophic factor [K04355]
- ntf3 (137877067): neurotrophin 3 [K04356]
- fgf17 (137867053): fibroblast growth factor [K04358]
- 137867302: fibroblast growth factor [K04358]
- fgf24 (137868488): fibroblast growth factor [K04358]
- fgf3 (137872331): fibroblast growth factor [K04358]
- fgf4 (137872332): fibroblast growth factor [K04358]
- fgf20b (137875226): fibroblast growth factor [K04358]
- fgf18a (137875480): fibroblast growth factor [K04358]
- 137875835: fibroblast growth factor [K04358]
- fgf16 (137875890): fibroblast growth factor [K04358]
- 137877420: fibroblast growth factor [K04358]
- fgf8a (137878123): fibroblast growth factor [K04358]
- fgf5 (137880052): fibroblast growth factor [K04358]
- 137881512: fibroblast growth factor [K04358]
- fgf9 (137883672): fibroblast growth factor [K04358]
- fgf22 (137884295): fibroblast growth factor [K04358]
- 137885006: fibroblast growth factor [K04358]
- fgf8b (137886526): fibroblast growth factor [K04358]
- fgf7 (137888612): fibroblast growth factor [K04358]
- 137866661: platelet-derived growth factor subunit A [K04359]
- pdgfab (137878319): platelet-derived growth factor subunit A [K04359]
- ntrk2a (137867614): (RefSeq) BDNF\/NT-3 growth factors receptor [K04360; EC 2.7.10.1]
- ntrk2b (137869363): (RefSeq) neurotrophic tyrosine kinase, receptor, type 2b [K04360; EC 2.7.10.1]
- 137892150: melanoma receptor tyrosine-protein kinase-like [K04361; EC 2.7.10.1]
- 137892156: melanoma receptor tyrosine-protein kinase isoform X1 [K04361; EC 2.7.10.1]
- egfra (137892441): (RefSeq) epidermal growth factor receptor [K04361; EC 2.7.10.1]
- fgfr1a (137867618): (RefSeq) fibroblast growth factor receptor 1-A isoform X1 [K04362; EC 2.7.10.1]
- 137869134: fibroblast growth factor receptor 1-A-like [K04362; EC 2.7.10.1]
- pdgfra (137883736): (RefSeq) LOW QUALITY PROTEIN: platelet-derived growth factor receptor alpha [K04363; EC 2.7.10.1]
- grb2b (137878751): growth factor receptor-bound protein 2 [K04364]
- braf (137877301): (RefSeq) serine\/threonine-protein kinase B-raf isoform X1 [K04365; EC 2.7.11.1]
- raf1a (137886919): (RefSeq) raf-1 proto-oncogene, serine\/threonine kinase a isoform X1 [K04366; EC 2.7.11.1]
- map2k1 (137881692): (RefSeq) dual specificity mitogen-activated protein kinase kinase 1 [K04368; EC 2.7.12.2]
- map2k2b (137866030): (RefSeq) dual specificity mitogen-activated protein kinase kinase 2b [K04369; EC 2.7.12.2]
- map2k2a (137884227): (RefSeq) dual specificity mitogen-activated protein kinase kinase 2a [K04369; EC 2.7.12.2]
- lamtor3 (137877677): ragulator complex protein LAMTOR3 [K04370]
- mapk1 (137880054): (RefSeq) mitogen-activated protein kinase 1 [K04371; EC 2.7.11.24]
- mapk3 (137885699): (RefSeq) mitogen-activated protein kinase 3 [K04371; EC 2.7.11.24]
- mknk2b (137870374): (RefSeq) MAP kinase-interacting serine\/threonine-protein kinase 2b [K04372; EC 2.7.11.1]
- mknk1 (137884265): (RefSeq) MAP kinase-interacting serine\/threonine-protein kinase 1 [K04372; EC 2.7.11.1]
- rps6ka3b (137872060): (RefSeq) ribosomal protein S6 kinase alpha-3 isoform X1 [K04373; EC 2.7.11.1]
- rps6kal (137875266): (RefSeq) ribosomal protein S6 kinase alpha-6 [K04373; EC 2.7.11.1]
- rps6ka1 (137884496): (RefSeq) ribosomal protein S6 kinase alpha-1 isoform X1 [K04373; EC 2.7.11.1]
- rps6ka2 (137887356): (RefSeq) ribosomal protein S6 kinase alpha-2 isoform X1 [K04373; EC 2.7.11.1]
- atf4b (137878399): cyclic AMP-dependent transcription factor ATF-4 [K04374]
- elk1 (137888678): ETS domain-containing protein Elk-1 [K04375]
- elk4 (137873613): ETS domain-containing protein Elk-4 [K04376]
- myca (137871640): Myc proto-oncogene protein [K04377]
- 137884388: Myc proto-oncogene protein [K04377]
- fosaa (137869526): proto-oncogene protein c-fos [K04379]
- si:ch211-153j24.3 (137882282): proto-oncogene protein c-fos [K04379]
- fosab (137882283): proto-oncogene protein c-fos [K04379]
- maptb (137884116): microtubule-associated protein tau [K04380]
- mapta (137891925): microtubule-associated protein tau [K04380]
- il1rl2 (137892080): interleukin 1 receptor type I [K04386]
- 137872793: TGF-beta receptor type-2-like isoform X1 [K04388; EC 2.7.11.30]
- tgfbr2b (137890952): (RefSeq) TGF-beta receptor type-2 isoform X1 [K04388; EC 2.7.11.30]
- tgfbr2l (137891765): (RefSeq) TGF-beta receptor type-2 [K04388; EC 2.7.11.30]
- faslg (137872272): tumor necrosis factor ligand superfamily member 6 [K04389]
- cd40lg (137875985): tumor necrosis factor ligand superfamily member 6 [K04389]
- 137878778: Ras-related C3 botulinum toxin substrate 1 [K04392]
- 137866422: growth arrest and DNA-damage-inducible protein [K04402]
- gadd45ga (137871512): growth arrest and DNA-damage-inducible protein [K04402]
- 137883807: growth arrest and DNA-damage-inducible protein [K04402]
- gadd45aa (137886769): growth arrest and DNA-damage-inducible protein [K04402]
- gadd45gb.1 (137888910): growth arrest and DNA-damage-inducible protein [K04402]
- 137888917: growth arrest and DNA-damage-inducible protein [K04402]
- tab2 (137871036): TAK1-binding protein 2 [K04404]
- ecsit (137874747): evolutionarily conserved signaling intermediate in Toll pathway [K04405]
- map4k3a (137866643): (RefSeq) mitogen-activated protein kinase kinase kinase kinase 3 [K04406; EC 2.7.11.1]
- 137888442: LOW QUALITY PROTEIN: mitogen-activated protein kinase kinase kinase kinase 3-like [K04406; EC 2.7.11.1]
- si:zfos-2326c3.2 (137875181): (RefSeq) mitogen-activated protein kinase kinase kinase kinase 4 isoform X1 [K04407; EC 2.7.11.1]
- 137879145: mitogen-activated protein kinase kinase kinase kinase 4-like isoform X1 [K04407; EC 2.7.11.1]
- map4k4 (137892011): (RefSeq) mitogen-activated protein kinase kinase kinase kinase 4 isoform X1 [K04407; EC 2.7.11.1]
- pak1 (137877006): (RefSeq) LOW QUALITY PROTEIN: serine\/threonine-protein kinase PAK 1 [K04409; EC 2.7.11.1]
- 137866417: serine\/threonine-protein kinase PAK 2-like [K04410; EC 2.7.11.1]
- pak2b (137883731): (RefSeq) LOW QUALITY PROTEIN: serine\/threonine-protein kinase PAK 2b [K04410; EC 2.7.11.1]
- 137880609: serine/threonine kinase 4 [K04411]
- map4k2 (137874753): (RefSeq) mitogen-activated protein kinase kinase kinase kinase 2 isoform X1 [K04414; EC 2.7.11.1]
- map3k8 (137871955): (RefSeq) mitogen-activated protein kinase kinase kinase 8 [K04415; EC 2.7.11.25]
- map3k9 (137880324): (RefSeq) mitogen-activated protein kinase kinase kinase 9 [K04417; EC 2.7.11.25]
- map3k10 (137873097): (RefSeq) mitogen-activated protein kinase kinase kinase 10 isoform X1 [K04418; EC 2.7.11.25]
- 137874718: LOW QUALITY PROTEIN: mitogen-activated protein kinase kinase kinase 11 [K04419; EC 2.7.11.25]
- map3k2 (137879029): (RefSeq) mitogen-activated protein kinase kinase kinase 2 isoform X1 [K04420; EC 2.7.11.25]
- map3k3 (137878417): (RefSeq) mitogen-activated protein kinase kinase kinase 3 [K04421; EC 2.7.11.25]
- map3k22 (137888781): (RefSeq) mitogen-activated protein kinase kinase kinase 22 [K04421; EC 2.7.11.25]
- map3k13 (137866966): (RefSeq) mitogen-activated protein kinase kinase kinase 13 [K04422; EC 2.7.11.25]
- 137873876: mitogen-activated protein kinase kinase kinase 12-like [K04423; EC 2.7.11.25]
- map3k12 (137886899): (RefSeq) mitogen-activated protein kinase kinase kinase 12 [K04423; EC 2.7.11.25]
- 137866636: uncharacterized protein isoform X1 [K04424; EC 2.7.11.25]
- map3k20a (137868049): (RefSeq) mitogen-activated protein kinase kinase kinase 20 isoform X1 [K04424; EC 2.7.11.25]
- map3k5 (137870944): (RefSeq) mitogen-activated protein kinase kinase kinase 5 [K04426; EC 2.7.11.25]
- si:ch211-1i11.3 (137891321): (RefSeq) mitogen-activated protein kinase kinase kinase 5 [K04426; EC 2.7.11.25]
- map3k7 (137871009): (RefSeq) mitogen-activated protein kinase kinase kinase 7 isoform X1 [K04427; EC 2.7.11.25]
- 137877712: mitogen-activated protein kinase kinase kinase 7-like [K04427; EC 2.7.11.25]
- map3k4 (137882049): (RefSeq) mitogen-activated protein kinase kinase kinase 4 isoform X1 [K04428; EC 2.7.11.25]
- taok3b (137869052): (RefSeq) serine\/threonine-protein kinase TAO3 isoform X1 [K04429; EC 2.7.11.1]
- taok1a (137876324): (RefSeq) serine\/threonine-protein kinase TAO1 isoform X1 [K04429; EC 2.7.11.1]
- taok1b (137876458): (RefSeq) serine\/threonine-protein kinase TAO1 [K04429; EC 2.7.11.1]
- taok3a (137879985): (RefSeq) LOW QUALITY PROTEIN: serine\/threonine-protein kinase TAO3 [K04429; EC 2.7.11.1]
- taok2a (137884133): (RefSeq) serine\/threonine-protein kinase TAO2 isoform X1 [K04429; EC 2.7.11.1]
- map2k4a (137884023): (RefSeq) dual specificity mitogen-activated protein kinase kinase 4a isoform X1 [K04430; EC 2.7.12.2]
- map2k7 (137884763): (RefSeq) dual specificity mitogen-activated protein kinase kinase 7 isoform X1 [K04431; EC 2.7.12.2]
- map2k6 (137878311): (RefSeq) dual specificity mitogen-activated protein kinase kinase 6 [K04433; EC 2.7.12.2]
- mapk8ip3 (137885553): mitogen-activated protein kinase 8 interacting protein 3 [K04436]
- flna (137889042): filamin-A [K04437]
- mapk10 (137868763): (RefSeq) mitogen-activated protein kinase 10 [K04440; EC 2.7.11.24]
- mapk9 (137875426): (RefSeq) mitogen-activated protein kinase 9 [K04440; EC 2.7.11.24]
- mapk8a (137881235): (RefSeq) mitogen-activated protein kinase 8 isoform X1 [K04440; EC 2.7.11.24]
- mapk13 (137868480): (RefSeq) mitogen-activated protein kinase 13 [K04441; EC 2.7.11.24]
- mapk12b (137877035): (RefSeq) mitogen-activated protein kinase 12b isoform X1 [K04441; EC 2.7.11.24]
- mapk11 (137877198): (RefSeq) mitogen-activated protein kinase 11 [K04441; EC 2.7.11.24]
- mapk14b (137879590): (RefSeq) mitogen-activated protein kinase 14B isoform X1 [K04441; EC 2.7.11.24]
- mapk12a (137881293): (RefSeq) mitogen-activated protein kinase 12 [K04441; EC 2.7.11.24]
- zgc:171775 (137889748): (RefSeq) STKc_p38 domain-containing protein [K04441; EC 2.7.11.24]
- mapkapk5 (137867615): (RefSeq) MAP kinase-activated protein kinase 5 [K04442; EC 2.7.11.1]
- mapkapk2a (137879543): (RefSeq) MAP kinase-activated protein kinase 2 isoform X1 [K04443; EC 2.7.11.1]
- 137886995: MAP kinase-activated protein kinase 2-like [K04443; EC 2.7.11.1]
- 137891893: MAP kinase-activated protein kinase 2-like [K04443; EC 2.7.11.1]
- 137873624: MAP kinase-activated protein kinase 2-like [K04444; EC 2.7.11.1]
- mapkapk3 (137879577): (RefSeq) MAP kinase-activated protein kinase 3 [K04444; EC 2.7.11.1]
- rps6ka5 (137880281): (RefSeq) ribosomal protein S6 kinase alpha-5 isoform X1 [K04445; EC 2.7.11.1]
- nfatc1 (137872895): nuclear factor of activated T-cells, cytoplasmic 1 [K04446]
- 137883680: nuclear factor of activated T-cells, cytoplasmic 1 [K04446]
- 137865925: transcription factor AP-1 [K04448]
- june (137868604): transcription factor AP-1 [K04448]
- jun (137872270): transcription factor AP-1 [K04448]
- 137890683: transcription factor jun-D [K04449]
- atf2 (137868120): cyclic AMP-dependent transcription factor ATF-2 [K04450]
- tp53 (137874551): tumor protein p53 [K04451]
- ddit3 (137873892): DNA damage-inducible transcript 3 [K04452]
- max (137880428): Max protein [K04453]
- mef2cb (137866761): MADS-box transcription enhancer factor 2C [K04454]
- mef2ca (137869142): MADS-box transcription enhancer factor 2C [K04454]
- 137868644: heat shock protein beta-1 [K04455]
- hspb1 (137886832): heat shock protein beta-1 [K04455]
- akt2 (137870139): (RefSeq) RAC-beta serine\/threonine-protein kinase [K04456; EC 2.7.11.1]
- akt3a (137878988): (RefSeq) RAC-gamma serine\/threonine-protein kinase [K04456; EC 2.7.11.1]
- 137880096: RAC-beta serine\/threonine-protein kinase-like [K04456; EC 2.7.11.1]
- akt1 (137880241): (RefSeq) RAC-alpha serine\/threonine-protein kinase [K04456; EC 2.7.11.1]
- akt3b (137885083): (RefSeq) LOW QUALITY PROTEIN: RAC-gamma serine\/threonine-protein kinase [K04456; EC 2.7.11.1]
- ppm1na (137872840): (RefSeq) protein phosphatase, Mg2+\/Mn2+ dependent, 1Na (putative) [K04457; EC 3.1.3.16]
- ppm1nb (137876613): (RefSeq) protein phosphatase, Mg2+\/Mn2+ dependent, 1Nb (putative) [K04457; EC 3.1.3.16]
- ppm1aa (137884573): (RefSeq) protein phosphatase 1A [K04457; EC 3.1.3.16]
- ptprr (137889924): (RefSeq) receptor-type tyrosine-protein phosphatase R [K04458; EC 3.1.3.48]
- dusp2 (137867486): (RefSeq) dual specificity protein phosphatase 2 [K04459; EC 3.1.3.16, 3.1.3.48]
- dusp4 (137868895): (RefSeq) dual specificity protein phosphatase 4 [K04459; EC 3.1.3.16, 3.1.3.48]
- dusp7 (137873864): (RefSeq) dual specificity protein phosphatase 7 [K04459; EC 3.1.3.16, 3.1.3.48]
- dusp8a (137881917): (RefSeq) dual specificity protein phosphatase 8 isoform X1 [K04459; EC 3.1.3.16, 3.1.3.48]
- si:ch211-195b15.8 (137882498): (RefSeq) uncharacterized protein si:ch211-195b15.8 [K04459; EC 3.1.3.16, 3.1.3.48]
- dusp5 (137885110): (RefSeq) LOW QUALITY PROTEIN: dual specificity protein phosphatase 5 [K04459; EC 3.1.3.16, 3.1.3.48]
- 137886902: dual specificity protein phosphatase 7-like [K04459; EC 3.1.3.16, 3.1.3.48]
- dusp16 (137889930): (RefSeq) dual specificity protein phosphatase 16 [K04459; EC 3.1.3.16, 3.1.3.48]
- ppp5c (137874608): (RefSeq) serine\/threonine-protein phosphatase 5 [K04460; EC 3.1.3.16]
- ppm1ba (137871555): (RefSeq) protein phosphatase 1B isoform X1 [K04461; EC 3.1.3.16]
- mecom (137871165): (RefSeq) histone-lysine N-methyltransferase MECOM isoform X1 [K04462; EC 2.1.1.367]
- 137879556: nuclear receptor subfamily 4 group A member 1 [K04465]
- nr4a1 (137889646): nuclear receptor subfamily 4 group A member 1 [K04465]
- map3k14a (137867941): (RefSeq) mitogen-activated protein kinase kinase kinase 14 [K04466; EC 2.7.11.25]
- 137881445: inhibitor of nuclear factor kappa-B kinase subunit alpha-like isoform X1 [K04467; EC 2.7.11.10]
- 137891923: inhibitor of nuclear factor kappa-B kinase subunit alpha-like isoform X1 [K04467; EC 2.7.11.10]
- nlk2 (137866764): (RefSeq) LOW QUALITY PROTEIN: serine\/threonine-protein kinase NLK [K04468; EC 2.7.11.24]
- nlk1 (137884069): (RefSeq) nemo-like kinase, type 1 [K04468; EC 2.7.11.24]
- nfkb2 (137890286): nuclear factor of kappa light polypeptide gene enhancer in B-cells 2 [K04469]
- 137879864: interleukin 1 beta [K04519]
- ins (137888336): insulin [K04526]
- insra (137866162): (RefSeq) insulin receptor a [K04527; EC 2.7.10.1]
- 137870271: insulin receptor-like [K04527; EC 2.7.10.1]
- tgfbr1b (137871695): (RefSeq) TGF-beta receptor type-1b [K04674; EC 2.7.11.30]
- il1rap (137867964): interleukin 1 receptor accessory protein [K04723]
- myd88 (137888834): myeloid differentiation primary response protein MyD88 [K04729]
- irak1 (137888735): (RefSeq) interleukin-1 receptor-associated kinase 1 isoform X1 [K04730; EC 2.7.11.1]
- irak4 (137880983): (RefSeq) interleukin-1 receptor-associated kinase 4 isoform X1 [K04733; EC 2.7.11.1]
- rela (137874720): transcription factor p65 [K04735]
- cacna1ba (137867198): voltage-dependent calcium channel N type alpha-1B [K04849]
- 137888936: voltage-dependent calcium channel N type alpha-1B [K04849]
- cacna1c (137888072): voltage-dependent calcium channel L type alpha-1C [K04850]
- cacna1da (137873715): voltage-dependent calcium channel L type alpha-1D [K04851]
- cacna1db (137889702): voltage-dependent calcium channel L type alpha-1D [K04851]
- cacna1fb (137888671): voltage-dependent calcium channel L type alpha-1F [K04853]
- 137889034: voltage-dependent calcium channel L type alpha-1F [K04853]
- 137880553: voltage-dependent T-type calcium channel subunit alpha-1H-like [K04855]
- 137871569: voltage-dependent calcium channel T type alpha-1I [K04856]
- cacna1ia (137878755): voltage-dependent calcium channel T type alpha-1I [K04856]
- 137873573: voltage-dependent calcium channel L type alpha-1S [K04857]
- cacna1sb (137888993): voltage-dependent calcium channel L type alpha-1S [K04857]
- cacna2d1a (137877475): voltage-dependent calcium channel alpha-2/delta-1 [K04858]
- 137881191: voltage-dependent calcium channel alpha-2/delta-1 [K04858]
- 137873730: voltage-dependent calcium channel alpha-2/delta-2 [K04859]
- cacna2d2a (137873806): voltage-dependent calcium channel alpha-2/delta-2 [K04859]
- 137874079: voltage-dependent calcium channel alpha-2/delta-3 [K04860]
- cacna2d3a (137889197): voltage-dependent calcium channel alpha-2/delta-3 [K04860]
- 137881915: voltage-dependent calcium channel alpha-2/delta-4 [K04861]
- cacna2d4a (137888110): voltage-dependent calcium channel alpha-2/delta-4 [K04861]
- cacnb1 (137878210): voltage-dependent calcium channel beta-1 [K04862]
- cacnb2a (137871891): voltage-dependent calcium channel beta-2 [K04863]
- cacng1b (137878756): voltage-dependent calcium channel gamma-1 [K04866]
- cacng1a (137885037): voltage-dependent calcium channel gamma-1 [K04866]
- cacng2a (137884138): voltage-dependent calcium channel gamma-2 [K04867]
- cacng3a (137885070): voltage-dependent calcium channel gamma-3 [K04868]
- cacng4b (137878644): voltage-dependent calcium channel gamma-4 [K04869]
- 137885423: voltage-dependent calcium channel gamma-4 [K04869]
- cacng5b (137878249): voltage-dependent calcium channel gamma-5 [K04870]
- 137885457: voltage-dependent calcium channel gamma-5 [K04870]
- 137872456: voltage-dependent calcium channel gamma-6 [K04871]
- cacng6b (137891533): voltage-dependent calcium channel gamma-6 [K04871]
- 137872939: voltage-dependent calcium channel gamma-7 [K04872]
- cacng7b (137890966): voltage-dependent calcium channel gamma-7 [K04872]
- 137872938: voltage-dependent calcium channel gamma-8 [K04873]
- cacng8b (137891512): voltage-dependent calcium channel gamma-8 [K04873]
- 137874072: receptor tyrosine-protein kinase erbB-3-like [K05084; EC 2.7.10.1]
- erbb3a (137879639): (RefSeq) receptor tyrosine-protein kinase erbB-3a [K05084; EC 2.7.10.1]
- erbb3b (137889000): (RefSeq) receptor tyrosine-protein kinase erbB-3b [K05084; EC 2.7.10.1]
- 137879205: receptor tyrosine-protein kinase erbB-4-like isoform X1 [K05085; EC 2.7.10.1]
- 137889938: receptor tyrosine-protein kinase erbB-4-like [K05085; EC 2.7.10.1]
- igf1ra (137881047): (RefSeq) insulin-like growth factor 1a receptor isoform X1 [K05087; EC 2.7.10.1]
- 137887826: LOW QUALITY PROTEIN: insulin-like growth factor 1 receptor [K05087; EC 2.7.10.1]
- 137871490: platelet-derived growth factor receptor beta-like isoform X1 [K05089; EC 2.7.10.1]
- pdgfrb (137875447): (RefSeq) platelet-derived growth factor receptor beta [K05089; EC 2.7.10.1]
- csf1rb (137871489): (RefSeq) macrophage colony-stimulating factor 1 receptor 2 [K05090; EC 2.7.10.1]
- csf1ra (137875445): (RefSeq) macrophage colony-stimulating factor 1 receptor [K05090; EC 2.7.10.1]
- kita (137883753): (RefSeq) mast\/stem cell growth factor receptor kita isoform X1 [K05091; EC 2.7.10.1]
- kitb (137885398): (RefSeq) KIT proto-oncogene, receptor tyrosine kinase b [K05091; EC 2.7.10.1]
- flt3 (137888835): (RefSeq) receptor-type tyrosine-protein kinase FLT3 [K05092; EC 2.7.10.1]
- si:ch211-167j9.5 (137881327): (RefSeq) tyrosine kinase receptor Cad96Ca [K05093; EC 2.7.10.1]
- 137884141: LOW QUALITY PROTEIN: fibroblast growth factor receptor 2-like [K05093; EC 2.7.10.1]
- fgfr3 (137877670): (RefSeq) fibroblast growth factor receptor 3 isoform X1 [K05094; EC 2.7.10.1]
- fgfr4 (137888278): (RefSeq) LOW QUALITY PROTEIN: fibroblast growth factor receptor 4 [K05095; EC 2.7.10.1]
- kdrl (137875616): (RefSeq) vascular endothelial growth factor receptor kdr-like [K05096; EC 2.7.10.1]
- flt1 (137888815): (RefSeq) vascular endothelial growth factor receptor 1 [K05096; EC 2.7.10.1]
- kdr (137883693): (RefSeq) vascular endothelial growth factor receptor 2 isoform X1 [K05098; EC 2.7.10.1]
- met (137868031): (RefSeq) hepatocyte growth factor receptor [K05099; EC 2.7.10.1]
- 137873796: LOW QUALITY PROTEIN: ephrin type-A receptor 2-like [K05103; EC 2.7.10.1]
- epha2b (137889055): (RefSeq) ephrin type-A receptor 2 isoform X1 [K05103; EC 2.7.10.1]
- ret (137884375): (RefSeq) proto-oncogene tyrosine-protein kinase receptor Ret [K05126; EC 2.7.10.1]
- vegfab (137871175): vascular endothelial growth factor A [K05448]
- vegfba (137875587): vascular endothelial growth factor A [K05448]
- 137891585: vascular endothelial growth factor A [K05448]
- 137878990: vascular endothelial growth factor C/D [K05449]
- vegfc (137885433): vascular endothelial growth factor C/D [K05449]
- vegfd (137887904): vascular endothelial growth factor C/D [K05449]
- pdgfd (137871710): platelet derived growth factor C/D [K05450]
- pdgfc (137875725): platelet derived growth factor C/D [K05450]
- 137867279: glial cell derived neurotrophic factor [K05452]
- gdnfa (137868651): glial cell derived neurotrophic factor [K05452]
- igf1 (137877359): insulin-like growth factor 1 [K05459]
- igf3 (137889386): insulin-like growth factor 1 [K05459]
- hgfa (137877060): hepatocyte growth factor [K05460]
- hgfb (137881580): hepatocyte growth factor [K05460]
- kitlga (137868033): KIT ligand [K05461]
- 137888115: KIT ligand [K05461]
- efna3a (137872762): ephrin-A [K05462]
- 137872763: ephrin-A [K05462]
- 137873461: ephrin-A [K05462]
- 137880371: ephrin-A [K05462]
- 137883848: ephrin-A [K05462]
- efna5a (137888948): ephrin-A [K05462]
- efna1b (137891437): ephrin-A [K05462]
- efna3b (137891475): ephrin-A [K05462]
- si:dkey-246i14.3 (137891634): ephrin-A [K05462]
- angpt1 (137872831): angiopoietin 1 [K05465]
- angpt4 (137880636): angiopoietin 1 [K05465]
- angpt2b (137872649): angiopoietin 2 [K05466]
- angpt2a (137881623): angiopoietin 2 [K05466]
- cdc25b (137877864): (RefSeq) M-phase inducer phosphatase 2 isoform X1 [K05866; EC 3.1.3.48]
- ppp3r1b (137884674): serine/threonine-protein phosphatase 2B regulatory subunit [K06268]
- ikbkb (137867290): (RefSeq) inhibitor of nuclear factor kappa-B kinase subunit beta [K07209; EC 2.7.11.10]
- ikbkg (137889616): inhibitor of nuclear factor kappa-B kinase subunit gamma [K07210]
- kras (137880971): GTPase KRas [K07827]
- zgc:55558 (137885612): GTPase KRas [K07827]
- rras (137882453): Ras-related protein R-Ras2 [K07830]
- rras2 (137887468): Ras-related protein R-Ras2 [K07830]
- mrasa (137866098): Ras-related protein M-Ras [K07831]
- rac2 (137871566): Ras-related C3 botulinum toxin substrate 2 [K07860]
- rapgef2b (137875968): Rap guanine nucleotide exchange factor 2 [K08018]
- nf1a (137887802): neurofibromin 1 [K08052]
- rasa2 (137871371): Ras GTPase-activating protein 2 [K08053]
- tgfa (137873486): transforming growth factor, alpha [K08774]
- araf (137890165): (RefSeq) serine\/threonine-protein kinase A-Raf isoform X1 [K08845; EC 2.7.11.1]
- 137867266: epiregulin [K09784]
- 137866945: Ras-specific guanine nucleotide-releasing factor 2 [K12326]
- rasgrf2a (137869179): Ras-specific guanine nucleotide-releasing factor 2 [K12326]
- 137874714: RAS guanyl-releasing protein 2 [K12361]
- rasgrp3 (137885951): RAS guanyl-releasing protein 3 [K12362]
- tgfb1a (137874610): transforming growth factor beta-1 [K13375]
- tgfb5 (137875582): transforming growth factor beta-2 [K13376]
- tgfb2 (137891212): transforming growth factor beta-2 [K13376]
- tgfb3 (137880807): transforming growth factor beta-3 [K13377]
- 137882381: transforming growth factor beta-3 [K13377]
- igf2b (137880931): insulin-like growth factor 2 [K13769]
- pla2g4ab (137870387): (RefSeq) cytosolic phospholipase A2 [K16342; EC 3.1.1.4]
- 137871420: cytosolic phospholipase A2 gamma-like [K16342; EC 3.1.1.4]
- 137878532: cytosolic phospholipase A2 zeta-like [K16342; EC 3.1.1.4]
- 137882504: cytosolic phospholipase A2 gamma-like isoform X1 [K16342; EC 3.1.1.4]
- rps6ka4 (137886808): (RefSeq) ribosomal protein S6 kinase alpha-4 [K16510; EC 2.7.11.1]
- pgfb (137869534): placenta growth factor [K16859]
- 137870836: placenta growth factor [K16859]
- 137881185: nuclear factor of activated T-cells, cytoplasmic 3 [K17333]
- nfatc3a (137887329): nuclear factor of activated T-cells, cytoplasmic 3 [K17333]
- 137878087: platelet-derived growth factor subunit B [K17386]
- map3k21 (137879101): (RefSeq) mitogen-activated protein kinase kinase kinase 21 [K17534; EC 2.7.11.25]
- ptpn5 (137881492): (RefSeq) tyrosine-protein phosphatase non-receptor type 5 [K18018; EC 3.1.3.48]
- 137888730: tyrosine-protein phosphatase non-receptor type 7-like [K18019; EC 3.1.3.48]
- fgf1a (137875388): fibroblast growth factor 1 [K18496]
- 137876282: fibroblast growth factor 1 [K18496]
- fgf2 (137868495): fibroblast growth factor 2 [K18497]
- 137885430: protein kinase C beta type isoform X1 [K19662; EC 2.7.11.13]
- prkcg (137890965): (RefSeq) protein kinase C gamma type [K19663; EC 2.7.11.13]
- dusp10 (137892286): (RefSeq) dual specificity protein phosphatase 10 [K20216; EC 3.1.3.16, 3.1.3.48]
- dusp1 (137875344): (RefSeq) dual specificity protein phosphatase 1 [K21278; EC 3.1.3.16, 3.1.3.48]
- dusp6 (137868026): (RefSeq) LOW QUALITY PROTEIN: dual specificity protein phosphatase 6 [K21946; EC 3.1.3.16, 3.1.3.48]
- fgf23 (137877419): fibroblast growth factor 23 [K22428]
- 137881485: fibroblast growth factor 23 [K22428]
- fgf19 (137872333): fibroblast growth factor 19 [K22603]
- 137865891: neurturin [K25414]

This pathway is MAPK signaling pathway - Cebidichthys violaceus (monkeyface prickleback).
KEGG pathway cve04010
Class: Environmental Information Processing > Signal transduction

The mitogen-activated protein kinase (MAPK) cascade is a highly conserved module that is involved in various cellular functions, including cell proliferation, differentiation and migration. Mammals express at least four distinctly regulated groups of MAPKs, extracellular signal-related kinases (ERK)-1/2, Jun amino-terminal kinases (JNK1/2/3), p38 proteins (p38alpha/beta/gamma/delta) and ERK5, that are activated by specific MAPKKs: MEK1/2 for ERK1/2, MKK3/6 for the p38, MKK4/7 (JNKK1/2) for the JNKs, and MEK5 for ERK5. Each MAPKK, however, can be activated by more than one MAPKKK, increasing the complexity and diversity of MAPK signalling. Presumably each MAPKKK confers responsiveness to distinct stimuli. For example, activation of ERK1/2 by growth factors depends on the MAPKKK c-Raf, but other MAPKKKs may activate ERK1/2 in response to pro-inflammatory stimuli.
